Sulfur metabolism in Psophia crepitans

Class: Energy metabolism. Proteins placed by automatic annotation (unreviewed entries).

Member: sulfite oxidase (EC 1.8.3.1). Genes: Suox (PSOCRE_R14826, A0A7K9XSS5)
  sulfite + O2 + H2O = sulfate + H2O2 [RHEA:24600]
